Organism: Cardamine hirsuta
Source: MapMan bin assignment (PLAZA 5.0)

Dynamin (2):
CARHR010390, CARHR283780

MapMan bin: Vesicle trafficking > post-Golgi trafficking > clathrin coated vesicle (CCV) machinery > CCV plasma membrane detachment
Identifier: 22.3.1.9
Parent bin: Vesicle trafficking > post-Golgi trafficking > clathrin coated vesicle (CCV) machinery
Child terms with annotated genes: Vesicle trafficking > post-Golgi trafficking > clathrin coated vesicle (CCV) machinery > CCV plasma membrane detachment > dynamin (DRP2) (2)
